EMBL GEMs Desnuesiella massiliensis mt10: Cysteine Metabolism
Organism: Desnuesiella massiliensis mt10
11 reactions and 12 genes.
The model file names no subsystems; reactions are grouped by the subsystem or pathway that their identifiers have in BiGG, VMH, KEGG or MetaCyc, so a group may be only a fragment of its pathway.

1. Alanyl aminopeptidase (cys-gly), EC 3.4.13.18
   Cys-Gly + H2O -> L-Cysteine + Glycine  (cytosol)
   Genes: WP_055665278.1 or WP_055667301.1 or WP_055667969.1

2. Cysteine Desulfhydrase, EC 4.4.1.8
   L-Cysteine + H2O -> Hydrogen sulfide + Ammonium + Pyruvate  (cytosol)
   Genes: WP_055666060.1

3. Cysteine synthase, EC 2.5.1.65
   O-Acetyl-L-serine + Hydrogen sulfide -> Acetate + L-Cysteine + H+  (cytosol)
   Genes: WP_055666859.1 or WP_055667999.1

4. Cysteine desulfurase
   L-Cysteine -> L-Alanine + Sulfur  (cytosol)
   Genes: WP_055667969.1

5. Cysteine transaminase, EC 2.6.1.3
   2-Oxoglutarate + L-Cysteine <-> L-Glutamate + Mercaptopyruvate  (cytosol)
   Genes: WP_055668413.1

6. Sulfate adenyltransferase, EC 2.7.7.4
   ATP + GTP + H2O + Sulfate -> Adenosine 5'-phosphosulfate + GDP + Phosphate + Diphosphate  (cytosol)
   Genes: WP_055668474.1

7. Adenylyl-sulfate kinase, EC 2.7.1.25
   Adenosine 5'-phosphosulfate + ATP -> ADP + H+ + 3'-Phosphoadenylyl sulfate  (cytosol)

8. Phosphoadenylyl-sulfate reductase (thioredoxin), EC 1.8.4.8
   3'-Phosphoadenylyl sulfate + Reduced thioredoxin -> 2 H+ + Adenosine 3',5'-bisphosphate + Sulfite + Oxidized thioredoxin  (cytosol)
   Genes: WP_055668794.1

9. 3',5'-bisphosphate nucleotidase, EC 3.1.3.7
   H2O + Adenosine 3',5'-bisphosphate -> AMP + Phosphate  (cytosol)
   Genes: WP_055665856.1

10. Serine O-acetyltransferase, EC 2.3.1.30
   Acetyl-CoA + L-Serine <-> O-Acetyl-L-serine + CoA  (cytosol)
   Genes: WP_055666860.1

11. O-acetyl-L-serine sulfhydrylase, EC 2.5.1.47
   O-Acetyl-L-serine + Thiosulfate -> Acetate + S-Sulfo-L-cysteine  (cytosol)
   Genes: WP_055668116.1